# Neuroactive ligand-receptor interaction - Hemitrygon akajei (red stingray)
KEGG pathway haka04080
Organism: Hemitrygon akajei (red stingray) (Eukaryotes > Animals > other Vertebrates > Cartilaginous fishes)
Projected from a reference pathway through KEGG orthologs, so not all of it need apply to this organism.
Class: Environmental Information Processing > Signaling molecules and interaction

## Interactions and regulation (reference wiring, genes placed by orthology)
  Key: -> activation, -| inhibition, => induced expression, =| repressed expression, --- binding, -+- dissociation, ..> indirect effect, -/- lost interaction, ... state change.
  Acetylcholine -> chrm4a group (chrm4a, chrm5b, 140723189 [CHRM2], 140730325 [CHRM3])
  L-Adrenaline/L-Noradrenaline -> adra2a group (adra2a, adra2b, adra2c, adrb1, adrb2a, 140734856 [ADRA1A], 140739435 [ADRA1B], 140726164 [ADRA1D], 140739497 [ADRA2C], 140734374 [ADRB3])
  Dopamine -> drd3 group (drd3, drd4-rs, drd6b, drd5a, 140739414 [DRD1], 140716924 [DRD2], 140729776 [DRD4])
  pomca -> mc4r/mc1r/140735979 [MC3R]
  f2/plg -> f2rl1.2 group (f2rl1.2, 140731826 [F2RL1], 140731827 [F2RL1], 140739860 [F2RL3])
  140718382 [UTS2] -> 140714619 [UTS2R]
  140725893 [AVP] -> avpr1aa
  Anandamide/2-Arachidonoylglycerol -> cnr2/cnr1
  2-Acetyl-1-alkyl-sn-glycero-3-phosphocholine -> ptafr/140730765 [PTAFR]
  calca/adma/140719415 [CALC] -> calcr
  crha/ucn1/ucn3l -> crhr2
  Calcitonin -> calcr
  lypd6/lypd6b -> chrna1 group (chrna1, chrna8, chrna9a, chrnd, chrne, 140730219 [CHRNA2], 140714357 [CHRNA3], 140736279 [CHRNA4], 140729177 [CHRNA6], 140726047 [CHRNA10], 140729258 [CHRNB1], 140729175 [CHRNB2], 140729176 [CHRNB3], 140714358 [CHRNB4])
  N-Acetylaspartylglutamate -> grin1a group (grin1a, grin2aa, grin3a, grin3bb, 140719369 [GRIN2B], 140714989 [GRIN2C])
  4-Aminobutanoate -> gabra5 group (gabra5, gabra4, gabra2a, gabra6b, gabrb3, gabrb1, gabrd, gabrg3, gabrg1, gabrg2, gabrb4, 140734481 [GABRA], 140739193 [GABRA], 140739195 [GABRB], 140734482 [GABRE], 140733269 [GABRR])
  Acetylcholine -> chrna1 group
  Serotonin -> htr2b group (htr2b, htr4, htr5ab, htr6, 140734466 [HTR2], 140739608 [HTR4], 140725888 [HTR7])
  Histamine -> hrh1
  140717166 [MLN] -> mlnr
  nmu/140726727 [NMS] -> nmur1a
  pmch -> mchr2a/140714923 [MCHR1]/140739084 [MCHR2]
  gnrh2/140715098 [GNRH]/140735617 [GNRH] -> 140718742 [GNRHR]
  gcgb -> gcgra
  gcgb -> glp2r/140735233 [GLP1R]
  ATP/UTP/ADP -> p2rx2/140738380 [P2RX4]
  L-Glutamate -> gria2b group (gria2b, grik1a, grik4, grik5, grid2, grin1a, grin2aa, grin3a, grin3bb, 140739096 [GRIA1], 140734275 [GRIA3], 140726788 [GRIA4], 140733312 [GRIK2], 140719685 [GRIK3], 140739358 [GRID2], 140719369 [GRIN2B], 140714989 [GRIN2C])
  L-Aspartate -> gria2b group
  L-Cysteate -> gria2b group
  L-Homocysteic acid -> gria2b group
  agt -> agtr1a/140734526 [AGTR2]
  npy -> 140715262 [NPY4R]/140726504 [NPY5R]/140739588 [NPY6R]
  npb -> npbwr2b/140726280 [NPBWR1]
  140729862 [FSHB]/140730035 [CGA] -> 140730473 [FSHR]
  140730035 [CGA] -> 140730338 [LHCGR]
  140734993 [TSHB]/140730035 [CGA] -> tshr
  gphb5/140717582 [GPHA2] -> tshr
  Melatonin -> mtnr1ab group (mtnr1ab, 140735030 [MTNR1A], 140739544 [MTNR1A], 140726021 [MTNR1B])
  1-Acyl-sn-glycerol 3-phosphate -> lpar1 group (lpar1, 140731521 [LPAR1], 140740179 [LPAR2], 140736692 [LPAR3])
  adcyap1b/140735201 [ADCYAP] -> 140732414 [ADCYAP1R1]
  Glycine -> glra1 group (glra1, glra2, glra3, glrbb)
  beta-Alanine -> glra1 group
  Taurine -> glra1 group
  N-Arachidonyldopamine -> 140731576 [TRPV1]
  nmba/grp -> nmbr/grpr
  Bombesin -> nmbr/grpr
  pomca group (pomca, pdyn, 140726089 [PENK], 140733406 [PNOC]) -> oprk1 group (oprk1, oprm1, oprl1, 140719835 [OPRD1])
  Morphine -> oprk1 group
  Endomorphin-1/Endomorphin-2 -> oprk1 group
  Prostaglandin E2 -> ptger3 group (ptger3, ptger4c, 140740287 [PTGER1], 140728900 [PTGER4])
  Sphingosine 1-phosphate/Sphinganine 1-phosphate -> s1pr1 group (s1pr1, s1pr4, s1pr5a, 140740238 [S1PR2])
  N-Oleoyldopamine -> 140731576 [TRPV1]
  Anandamide -> 140731576 [TRPV1]
  Porphyrin -> tspo/140734811 [TSPO]
  Palmitoylethanolamide -> 140731576 [TRPV1]
  c5 -> 140715620 [C5AR1]
  ccka -> cckar/140727122 [CCKAR]
  140725892 [OXT]/140725980 [OXT] -> oxtra
  sst1.1/sst6.1 -> 140714718 [SSTR2] group (140714718 [SSTR2], 140714719 [SSTR2], 140719258 [SSTR3], 140730634 [SSTR4], 140735480 [SSTR5])
  Prostaglandin F2alpha -> 140736710 [PTGFR]
  Prostaglandin I2 -> ptgir
  Thromboxane A2 -> tbxa2r
  rln3a/insl5a -> 140740306 [RXFP3]
  L-Glutamate/L-Aspartate/L-Cysteate -> grm5b group (grm5b, 140730688 [GRM1], 140741953 [GRM2], 140738733 [GRM3], 140717154 [GRM4], 140741904 [GRM7], 140734715 [GRM8])
  140728101 [GH]/140741033 [GH] -> ghra
  Cortisol -> 140739298 [NR3C1]
  Triiodothyronine/Thyroxine -> thrb
  edn1/140729962 [EDN2] -> ednraa
  140719421 [GAL]/140728760 [GAL] -> galr1b/galr1a
  spx/140728764 [SPX] -> galr1b/galr1a
  140732062 [TAC1] -> 140735283 [TACR1]
  tac3a -> tacr2/140713879 [TACR3]
  Adenosine -> adora2aa/140717124 [ADORA1]
  ATP/UTP/ADP -> 140725973 [P2RY2] group (140725973 [P2RY2], 140734063 [P2RY4], 140729205 [LPAR6], 140725751 [P2RY13])
  4-Aminobutanoate -> gabbr2/gpr156
  Progesterone -> pgrmc2/pgrmc1
  Progesterone -> pgrmc2/pgrmc1

## Genes
  f2 (140729432): coagulation factor II (thrombin) [K01313; EC 3.4.21.5]
  plg (140730761): plasminogen [K01315; EC 3.4.21.7]
  bdkrb2 (140724800): bradykinin receptor B2 [K03916]
  c5 (140731205): complement component 5 [K03994]
  140715620: C3a anaphylatoxin chemotactic receptor-like [K04010]
  140723189: muscarinic acetylcholine receptor M2-like [K04130]
  140730325: muscarinic acetylcholine receptor M3 [K04131]
  chrm4a (140729444): muscarinic acetylcholine receptor M4 [K04132]
  chrm5b (140724550): muscarinic acetylcholine receptor M5 [K04133]
  140734856: adrenergic receptor alpha-1A [K04135]
  140739435: adrenergic receptor alpha-1B [K04136]
  140726164: adrenergic receptor alpha-1D [K04137]
  adra2a (140715111): adrenergic receptor alpha-2A [K04138]
  adra2b (140733750): adrenergic receptor alpha-2A [K04138]
  adra2c (140728862): adrenergic receptor alpha-2C [K04140]
  140739497: adrenergic receptor alpha-2C [K04140]
  adrb1 (140715490): adrenergic receptor beta-1 [K04141]
  adrb2a (140739403): adrenergic receptor beta-2 [K04142]
  140734374: adrenergic receptor beta-3 [K04143]
  140739414: dopamine receptor D1 [K04144]
  140716924: dopamine receptor D2 [K04145]
  drd3 (140727320): dopamine receptor D3 [K04146]
  140729776: dopamine receptor D4 [K04147]
  drd4-rs (140738828): dopamine receptor D4 [K04147]
  hrh1 (140742149): histamine receptor H1 [K04149]
  htr2b (140725612): 5-hydroxytryptamine receptor 2 [K04157]
  140734466: 5-hydroxytryptamine receptor 2 [K04157]
  htr4 (140739389): 5-hydroxytryptamine receptor 4 [K04160]
  140739608: 5-hydroxytryptamine receptor 4 [K04160]
  htr5ab (140732368): 5-hydroxytryptamine receptor 5 [K04161]
  htr6 (140718319): 5-hydroxytryptamine receptor 6 [K04162]
  140725888: 5-hydroxytryptamine receptor 7-like [K04163]
  agtr1a (140725716): angiotensin II receptor type 1 [K04166]
  140734526: angiotensin II receptor type 2 [K04167]
  nmbr (140730117): neuromedin B receptor [K04168]
  grpr (140727898): gastrin-releasing peptide receptor [K04169]
  aplnra (140738477): apelin receptor [K04174]
  140727122: cholecystokinin A receptor [K04194]
  cckar (140737971): cholecystokinin A receptor [K04194]
  ednraa (140726486): endothelin receptor type A [K04197]
  140735979: melanocortin 3 receptor [K04201]
  mc4r (140713980): melanocortin 4 receptor [K04202]
  mc1r (140740993): melanocortin 4 receptor [K04202]
  140715262: neuropeptide Y receptor type 4 [K04206]
  140726504: neuropeptide Y receptor type 5 [K04207]
  140739588: neuropeptide Y receptor type 6 [K04208]
  140736129: neurotensin receptor 1 [K04211]
  140719835: delta-type opioid receptor [K04213]
  oprk1 (140726277): kappa-type opioid receptor [K04214]
  oprm1 (140730239): mu-type opioid receptor [K04215]
  oprl1 (140736094): nociceptin receptor [K04216]
  140714718: somatostatin receptor type 2-like [K04218]
  140714719: somatostatin receptor type 2-like [K04218]
  140719258: somatostatin receptor 3 [K04219]
  140730634: somatostatin receptor 4 [K04220]
  140735480: somatostatin receptor 5 [K04221]
  140735283: tachykinin receptor 1 [K04222]
  140713879: tachykinin receptor 3 [K04224]
  tacr2 (140715248): tachykinin receptor 3 [K04224]
  avpr1aa (140734578): arginine vasopressin receptor 1A [K04226]
  oxtra (140741919): oxytocin receptor [K04229]
  galr1b (140740629): galanin receptor 1 [K04230]
  galr1a (140741015): galanin receptor 1 [K04230]
  f2rl1.2 (140729015): coagulation factor II (thrombin) receptor-like 1 [K04234]
  140731826: coagulation factor II (thrombin) receptor-like 1 [K04234]
  140731827: coagulation factor II (thrombin) receptor-like 1 [K04234]
  140739860: proteinase-activated receptor 4-like [K04236]
  hcrtr2 (140732812): hypocretin (orexin) receptor 2 [K04239]
  140714619: urotensin-2 receptor-like [K04241]
  140730473: follicle stimulating hormone receptor [K04247]
  140730338: lutropin-choriogonadotropic hormone receptor [K04248]
  tshr (140722978): thyrotropin receptor [K04249]
  140740287: prostaglandin E receptor 1 [K04258]
  ptger3 (140737021): prostaglandin E receptor 3 [K04260]
  140728900: prostaglandin E receptor 4 [K04261]
  ptger4c (140736846): prostaglandin E receptor 4 [K04261]
  140736710: prostaglandin F receptor [K04262]
  ptgir (140716522): prostacyclin receptor [K04263]
  tbxa2r (140739730): thromboxane A2 receptor [K04264]
  140717124: adenosine receptor A1-like [K04265]
  adora2aa (140732902): adenosine receptor A2a [K04266]
  140725973: P2Y purinoceptor 2 [K04269]
  140734063: P2Y purinoceptor 4 [K04271]
  140729205: lysophosphatidic acid receptor 4-like isoform X1 [K04273]
  cnr2 (140719560): cannabinoid receptor 1 [K04277]
  cnr1 (140733270): cannabinoid receptor 1 [K04277]
  ptafr (140715886): platelet-activating factor receptor [K04279]
  140730765: platelet-activating factor receptor-like [K04279]
  140718742: gonadotropin-releasing hormone II receptor-like [K04280]
  140724524: growth hormone secretagogue receptor [K04284]
  140735030: melatonin receptor type 1A [K04285]
  mtnr1ab (140737492): melatonin receptor type 1A [K04285]
  140739544: melatonin receptor type 1A [K04285]
  140726021: melatonin receptor type 1B [K04286]
  s1pr1 (140737160): sphingosine 1-phosphate receptor 1 [K04288]
  lpar1 (140729143): lysophosphatidic acid receptor 1 [K04289]
  140731521: lysophosphatidic acid receptor 1 [K04289]
  140740179: lysophosphatidic acid receptor 2 [K04291]
  140740238: sphingosine 1-phosphate receptor 2 [K04292]
  s1pr4 (140739820): sphingosine 1-phosphate receptor 4 [K04293]
  140736692: lysophosphatidic acid receptor 3 [K04294]
  s1pr5a (140740260): sphingosine 1-phosphate receptor 5 [K04295]
  140714923: melanin-concentrating hormone receptor 1 [K04320]
  calcr (140732083): calcitonin receptor [K04576]
  crhr2 (140729184): corticotropin releasing hormone receptor 2 [K04579]
  140735233: glucagon-like peptide 1 receptor [K04581]
  glp2r (140714870): glucagon-like peptide 2 receptor [K04582]
  gcgra (140714779): glucagon receptor [K04583]
  ghrhrl (140731485): growth hormone releasing hormone receptor [K04584]
  pth1r (140729412): parathyroid hormone receptor 1 [K04585]
  140741558: parathyroid hormone receptor 1 [K04585]
  140728297: parathyroid hormone receptor 2 [K04586]
  140732414: pituitary adenylate cyclase-activating polypeptide type I receptor [K04587]
  140727262: secretin receptor [K04588]
  140730688: metabotropic glutamate receptor 1 [K04603]
  grm5b (140726676): metabotropic glutamate receptor 5 [K04604]
  140741953: metabotropic glutamate receptor 2 [K04605]
  140738733: metabotropic glutamate receptor 3 [K04606]
  140717154: metabotropic glutamate receptor 4 [K04607]
  140741904: metabotropic glutamate receptor 7 [K04609]
  140734715: metabotropic glutamate receptor 8 [K04610]
  gabbr2 (140732089): gamma-aminobutyric acid type B receptor [K04615]
  gpr156 (140727686): gamma-aminobutyric acid type B receptor-like [K04617]
  chrna1 (140728450): nicotinic acetylcholine receptor alpha-1 [K04803]
  140730219: nicotinic acetylcholine receptor alpha-2 [K04804]
  140714357: nicotinic acetylcholine receptor alpha-3 [K04805]
  140736279: nicotinic acetylcholine receptor alpha-4 [K04806]
  140729177: nicotinic acetylcholine receptor alpha-6 [K04808]
  chrna8 (140729178): nicotinic acetylcholine receptor alpha-7 [K04809]
  chrna9a (140737507): nicotinic acetylcholine receptor alpha-9 [K04810]
  140726047: nicotinic acetylcholine receptor alpha-10 [K04811]
  140729258: nicotinic acetylcholine receptor beta-1 [K04812]
  140729175: nicotinic acetylcholine receptor beta-2 [K04813]
  140729176: nicotinic acetylcholine receptor beta-3 [K04814]
  140714358: nicotinic acetylcholine receptor beta-4 [K04815]
  chrnd (140725610): nicotinic acetylcholine receptor delta [K04816]
  chrne (140729340): nicotinic acetylcholine receptor epsilon [K04817]
  nmur1a (140725545): neuromedin U receptor 1 [K05052]
  mchr2a (140732753): melanin-concentrating hormone receptor 2 [K05054]
  140739084: melanin-concentrating hormone receptor 2 [K05054]
  lepr (140737053): leptin receptor [K05062]
  ghra (140728904): growth hormone receptor [K05080]
  gabra5 (140726995): gamma-aminobutyric acid receptor subunit alpha [K05175]
  140734481: gamma-aminobutyric acid receptor subunit alpha [K05175]
  gabra4 (140737916): gamma-aminobutyric acid receptor subunit alpha [K05175]
  gabra2a (140737919): gamma-aminobutyric acid receptor subunit alpha [K05175]
  140739193: gamma-aminobutyric acid receptor subunit alpha [K05175]
  gabra6b (140739194): gamma-aminobutyric acid receptor subunit alpha [K05175]
  gabrb3 (140726994): gamma-aminobutyric acid receptor subunit beta [K05181]
  gabrb1 (140737917): gamma-aminobutyric acid receptor subunit beta [K05181]
  140739195: gamma-aminobutyric acid receptor subunit beta [K05181]
  gabrd (140718513): gamma-aminobutyric acid receptor subunit delta [K05184]
  140734482: gamma-aminobutyric acid receptor subunit epsilon [K05185]
  gabrg3 (140726996): gamma-aminobutyric acid receptor subunit gamma [K05186]
  gabrg1 (140737920): gamma-aminobutyric acid receptor subunit gamma [K05186]
  gabrg2 (140739192): gamma-aminobutyric acid receptor subunit gamma [K05186]
  140733269: gamma-aminobutyric acid receptor subunit rho-1-like [K05190]
  gabrb4 (140734479): gamma-aminobutyric acid receptor subunit theta [K05192]
  glra1 (140739213): glycine receptor alpha-1 [K05193]
  glra2 (140727891): glycine receptor alpha-2 [K05194]
  glra3 (140728922): glycine receptor alpha-3 [K05195]
  glrbb (140726520): glycine receptor beta [K05196]
  140739096: glutamate receptor 1 [K05197]
  gria2b (140726519): glutamate receptor 2 [K05198]
  140734275: glutamate receptor 3 [K05199]
  140726788: glutamate receptor 4 [K05200]
  grik1a (140727848): glutamate receptor, ionotropic kainate 1 [K05201]
  140733312: glutamate receptor, ionotropic kainate 2 [K05202]
  140719685: glutamate receptor, ionotropic kainate 3 [K05203]
  grik4 (140716842): glutamate receptor, ionotropic kainate 4 [K05204]
  grik5 (140733160): glutamate receptor, ionotropic kainate 5 [K05205]
  grid2 (140726282): glutamate receptor delta-2 subunit [K05207]
  140739358: glutamate receptor delta-2 subunit [K05207]
  grin1a (140731004): glutamate receptor ionotropic, NMDA 1 [K05208]
  grin2aa (140735366): glutamate receptor ionotropic, NMDA 2A [K05209]
  140719369: glutamate receptor ionotropic, NMDA 2B [K05210]
  140714989: glutamate receptor ionotropic, NMDA 2C [K05211]
  grin3a (140729165): glutamate receptor ionotropic, NMDA 3A [K05213]
  grin3bb (140739960): glutamate receptor ionotropic, NMDA 3B [K05214]
  p2rx2 (140738461): P2X purinoceptor 2 [K05216]
  140738380: P2X purinoceptor 4 [K05218]
  140731576: transient receptor potential cation channel subfamily V member 1 [K05222]
  nmba (140714466): (RefSeq) neuromedin Ba [K05223]
  grp (140737465): (RefSeq) gastrin-releasing peptide [K05224]
  ccka (140713946): (RefSeq) cholecystokinin a [K05226]
  pomca (140730176): (RefSeq) proopiomelanocortin a isoform X1 [K05228]
  pmch (140734976): (RefSeq) pro-MCH [K05229]
  npy (140713998): (RefSeq) pro-neuropeptide Y [K05232]
  sst1.1 (140724525): (RefSeq) somatostatin 1, tandem duplicate 1 [K05237]
  sst6.1 (140718219): (RefSeq) cortistatin [K05238]
  140732062: protachykinin-like [K05239]
  tac3a (140741210): (RefSeq) tachykinin-3a isoform X1 [K05240]
  140725893: vasotocin-neurophysin VT-like [K05242]
  140725892: mesotocin-neurophysin MT-like [K05243]
  140725980: oxytocin-neurophysin 1-like [K05243]
  140719421: galanin peptides-like [K05244]
  140728760: galanin peptides-like isoform X1 [K05244]
  140718382: prepro-urotensin II-gamma-like [K05248]
  nmu (140737880): (RefSeq) neuromedin-U isoform X1 [K05249]
  140729862: follitropin subunit beta-like [K05250]
  140734993: thyrotropin subunit beta-like [K05251]
  140715098: progonadoliberin-1-like [K05252]
  gnrh2 (140726171): (RefSeq) progonadoliberin-2 [K05252]
  140735617: progonadoliberin-1-like [K05252]
  140742120: uncharacterized protein [K05253]
  crha (140725675): (RefSeq) corticoliberin isoform X1 [K05256]
  ucn3l (140738854): (RefSeq) urocortin 3, like [K05257]
  gcgb (140728540): (RefSeq) glucagon b isoform X1 [K05259]
  adcyap1b (140726789): (RefSeq) adenylate cyclase activating polypeptide 1b isoform X1 [K05262]
  140735201: glucagon family neuropeptides-like [K05262]
  140729961: VIP peptides-like isoform X1 [K05264]
  140717166: promotilin-like [K05265]
  mlnr (140727218): motilin receptor [K05266]
  npb (140714896): (RefSeq) neuropeptide B [K05267]
  140726280: neuropeptides B/W receptor 1 [K05268]
  140728101: somatotropin-like isoform X1 [K05438]
  140741033: somatotropin isoform X1 [K05438]
  tspo (140731988): translocator protein [K05770]
  140734811: translocator protein [K05770]
  140739298: glucocorticoid receptor [K05771]
  drd6b (140715092): dopamine receptor D5 [K05840]
  drd5a (140725943): dopamine receptor D5 [K05840]
  thrb (140713897): thyroid hormone receptor beta [K08362]
  kiss1ra (140736565): KISS1 receptor [K08374]
  140739956: KISS1 receptor [K08374]
  140740110: KISS1 receptor [K08374]
  140713949: neuropeptide FF receptor 2 [K08375]
  npbwr2b (140735198): neuropeptides B/W receptor 2 [K08377]
  140725751: P2Y purinoceptor 13 [K08388]
  140740306: relaxin-3 receptor 1-like [K08397]
  140730035: glycoprotein hormones alpha chain-like [K08522]
  agt (140733355): (RefSeq) angiotensinogen isoform X1 [K09821]
  140719415: calcitonin gene-related peptide 2-like [K12332]
  calca (140729578): (RefSeq) calcitonin\/calcitonin-related polypeptide, alpha isoform X1 [K12332]
  adma (140729618): (RefSeq) adrenomedullin a [K12333]
  pdyn (140735191): (RefSeq) proenkephalin-B [K15840]
  edn1 (140713599): (RefSeq) endothelin-1 [K16366]
  140729962: uncharacterized protein isoform X1 [K16367]
  pgrmc2 (140726421): membrane-associated progesterone receptor component [K17278]
  pgrmc1 (140734191): membrane-associated progesterone receptor component [K17278]
  140726089: proenkephalin-A-B-like [K18832]
  rln3a (140740415): (RefSeq) relaxin-3a isoform X1 [K22000]
  insl5a (140736585): (RefSeq) insulin-like peptide INSL5 [K22001]
  ucn1 (140733593): (RefSeq) urotensin 1 isoform X1 [K23142]
  lypd6 (140714709): Ly-6/uPAR domain-containing protein 6 [K25367]
  lypd6b (140714701): Ly-6/uPAR domain-containing protein 6B [K25368]
  140717582: glycoprotein hormone alpha-2-like [K25483]
  gphb5 (140723200): (RefSeq) glycoprotein hormone beta-5 [K25484]
  140726727: neuromedin-S-like [K25690]
  140728764: spexin prohormone 2-like [K25694]
  spx (140738988): (RefSeq) spexin prohormone 1 isoform X1 [K25694]
  140733406: prepronociceptin-like [K25696]
